A KEGG organism pathway
Organism: Allostella sp. ATCC 35155 (Prokaryotes > Bacteria > Alphaproteobacteria > Allostella)
Genes are placed on KEGG's reference pathway by orthology. The organism may not use every step.

Reactions
- Isopenicillin N <=> Penicillin N (R04147, EC 5.1.1.17). Catalysed by isopenicillin-N epimerase: nifS_2 (STAQ_06800).
- Penicillin => 6-Aminopenicillanate. Penicillin + H2O <=> Carboxylate + 6-Aminopenicillanate (R02170, EC 3.5.1.11). Catalysed by penicillin G amidase: STAQ_39840, STAQ_13880, STAQ_19900, STAQ_21870, STAQ_28990.
- Penicillin => Penicilloic acid. Penicillin + H2O <=> Penicilloic acid (R06363, EC 3.5.2.6). Catalysed by beta-lactamase class A: bla (STAQ_02350), STAQ_31640.

Other genes on the map
- STAQ_07020: peptidase C45 [K19200]

This pathway is Penicillin and cephalosporin biosynthesis - Allostella sp. ATCC 35155.
KEGG pathway stel00311
Class: Metabolism > Biosynthesis of other secondary metabolites

Penicillins (Penams) and cephalosporins (cephems) are beta-lactam antibiotics containing 6-aminopenicillanate (6-APA) and 7-aminocephalosporanate (7-ACA) nuclei, respectively. 6-APA and 7-ACA are key intermediates for a variety of semisynthetic penicillin and cephalosporin derivatives. Penicillins are produced only by fungi, while cephalosporins (including cephamycins) are produced by fungi and bacteria. Both antibiotics are synthesized from L-2-aminoadipate, L-cysteine and L-valine through a common pathway. It starts with the condensation of these three amino acids by the non-ribosomal peptide synthetase to form the tripeptide delta-(L-2-aminoadipyl)-L-cysteinyl-D-valine (ACV). The linear ACV tripeptide is then converted to bicyclic isopenicillin N by isopenicillin N synthase, in which the beta-lactam ring is formed. Isopenicillin N is the branch point of penicillin and cephalosporin pathways.
